Organism: Zingiber officinale. Proteins placed by automatic annotation (unreviewed entries).

Member: glycine transaminase (EC 2.6.1.4); alanine--glyoxylate transaminase (EC 2.6.1.44). Genes: ZIOFF_048449 (A0A8J5KUR3)
  glycine + 2-oxoglutarate = glyoxylate + L-glutamate [RHEA:14089]
  glyoxylate + L-alanine = glycine + pyruvate [RHEA:24248]
Member: alanine transaminase (EC 2.6.1.2). Genes: ZIOFF_014042 (A0A8J5HB33), ZIOFF_024693 (A0A8J5HCX9), ZIOFF_010123 (A0A8J5LY33)
  L-alanine + 2-oxoglutarate = pyruvate + L-glutamate [RHEA:19453]
Other members. Genes: ZIOFF_028663 (A0A8J5GN96), ZIOFF_030869 (A0A8J5L599), ZIOFF_026961 (A0A8J5LF73)

Pathway: C4 acid pathway (photosynthesis) in Zingiber officinale.
